# Coenzyme metabolism > phylloquinone biosynthesis > 2-phytyl-1,4-naphthoquinone methyltransferase (MenG)

Organism: Punica granatum
Source: MapMan bin assignment (PLAZA 5.0)

Genes assigned to this bin (1):
- PGR119G1070

Identifier: 7.14.8
Parent bin: Coenzyme metabolism > phylloquinone biosynthesis
